Cytoskeleton organisation > microfilament network > actin polymerisation > actin capping protein heterodimer > component alpha
Quercus lobata, MapMan bin assignment (PLAZA 5.0)

Identifier: 20.2.2.7.1
Parent bin: Cytoskeleton organisation > microfilament network > actin polymerisation > actin capping protein heterodimer

Genes assigned to this bin (1):
- CPA (Subunits of heterodimeric actin filament capping protein Capz superfamily)
